Organism: Coffea canephora
Source: PlantRegMap
Method: promoter scan with the factor's binding motif, no further support

Genes with the motif in their promoter (1442):
Cc00_g00260, Cc00_g00470, Cc00_g00480, Cc00_g00710, Cc00_g00750, Cc00_g00900, Cc00_g00930, Cc00_g00970, Cc00_g01160, Cc00_g01500, Cc00_g02290, Cc00_g02330, Cc00_g03180, Cc00_g03430, Cc00_g04040, Cc00_g04250, Cc00_g04440, Cc00_g04570, Cc00_g04990, Cc00_g05140, Cc00_g05380, Cc00_g05530, Cc00_g05960, Cc00_g06360, Cc00_g06400,
Cc00_g06860, Cc00_g06990, Cc00_g08000, Cc00_g08130, Cc00_g08360, Cc00_g08790, Cc00_g08930, Cc00_g08950, Cc00_g09110, Cc00_g09290, Cc00_g09300, Cc00_g09390, Cc00_g09720, Cc00_g10200, Cc00_g10260, Cc00_g10470, Cc00_g10690, Cc00_g10820, Cc00_g10940, Cc00_g10960, Cc00_g11380, Cc00_g12120, Cc00_g12340, Cc00_g13080, Cc00_g13520,
Cc00_g13700, Cc00_g13720, Cc00_g13790, Cc00_g13850, Cc00_g14130, Cc00_g14220, Cc00_g14950, Cc00_g15090, Cc00_g15250, Cc00_g15330, Cc00_g15520, Cc00_g15760, Cc00_g16010, Cc00_g16110, Cc00_g16340, Cc00_g16530, Cc00_g16620, Cc00_g16630, Cc00_g16860, Cc00_g16960, Cc00_g17040, Cc00_g17190, Cc00_g17670, Cc00_g17680, Cc00_g17750,
Cc00_g18130, Cc00_g18160, Cc00_g18340, Cc00_g18370, Cc00_g18590, Cc00_g19020, Cc00_g19030, Cc00_g19150, Cc00_g19170, Cc00_g19280, Cc00_g19350, Cc00_g19360, Cc00_g19550, Cc00_g19600, Cc00_g19690, Cc00_g20060, Cc00_g20370, Cc00_g20390, Cc00_g21040, Cc00_g21410, Cc00_g21460, Cc00_g21780, Cc00_g21950, Cc00_g22110, Cc00_g22850,
Cc00_g22950, Cc00_g23270, Cc00_g23450, Cc00_g23480, Cc00_g23640, Cc00_g24120, Cc00_g24380, Cc00_g24770, Cc00_g24800, Cc00_g24850, Cc00_g25350, Cc00_g25520, Cc00_g25670, Cc00_g25840, Cc00_g25910, Cc00_g25970, Cc00_g26140, Cc00_g26400, Cc00_g26620, Cc00_g27110, Cc00_g27240, Cc00_g27250, Cc00_g27470, Cc00_g27500, Cc00_g27790,
Cc00_g27820, Cc00_g27830, Cc00_g28220, Cc00_g28270, Cc00_g28400, Cc00_g28410, Cc00_g28710, Cc00_g28870, Cc00_g29170, Cc00_g29410, Cc00_g29750, Cc00_g30140, Cc00_g30810, Cc00_g30870, Cc00_g30890, Cc00_g31390, Cc00_g31440, Cc00_g32000, Cc00_g32460, Cc00_g33360, Cc00_g33450, Cc00_g33480, Cc00_g33640, Cc00_g33800, Cc00_g34230,
Cc00_g34290, Cc00_g34690, Cc00_g34940, Cc00_g34950, Cc00_g35330, Cc00_g35440, Cc00_g35500, Cc00_g35810, Cc00_g35990, Cc01_g00020, Cc01_g00330, Cc01_g01430, Cc01_g01700, Cc01_g02050, Cc01_g02120, Cc01_g02150, Cc01_g02860, Cc01_g02870, Cc01_g02980, Cc01_g03210, Cc01_g03260, Cc01_g03380, Cc01_g03410, Cc01_g03700, Cc01_g03720,
Cc01_g03810, Cc01_g03820, Cc01_g03840, Cc01_g04010, Cc01_g04020, Cc01_g04180, Cc01_g05230, Cc01_g05380, Cc01_g05440, Cc01_g05650, Cc01_g05980, Cc01_g06090, Cc01_g06200, Cc01_g06420, Cc01_g06470, Cc01_g06520, Cc01_g06920, Cc01_g07010, Cc01_g07180, Cc01_g07230, Cc01_g07840, Cc01_g08190, Cc01_g08300, Cc01_g09080, Cc01_g09260,
Cc01_g09520, Cc01_g09610, Cc01_g09650, Cc01_g09660, Cc01_g09670, Cc01_g09710, Cc01_g09720, Cc01_g10060, Cc01_g10190, Cc01_g10520, Cc01_g11130, Cc01_g11380, Cc01_g11440, Cc01_g11720, Cc01_g11940, Cc01_g12540, Cc01_g12550, Cc01_g12640, Cc01_g12990, Cc01_g13030, Cc01_g13250, Cc01_g13290, Cc01_g13830, Cc01_g13910, Cc01_g14150,
Cc01_g14300, Cc01_g14320, Cc01_g14520, Cc01_g14770, Cc01_g14920, Cc01_g15120, Cc01_g15820, Cc01_g15900, Cc01_g15940, Cc01_g15950, Cc01_g16100, Cc01_g16130, Cc01_g16190, Cc01_g16270, Cc01_g16600, Cc01_g16680, Cc01_g16810, Cc01_g16820, Cc01_g16960, Cc01_g17220, Cc01_g17530, Cc01_g17750, Cc01_g17760, Cc01_g17880, Cc01_g17920,
Cc01_g18000, Cc01_g18310, Cc01_g18390, Cc01_g18460, Cc01_g18900, Cc01_g19360, Cc01_g19380, Cc01_g19430, Cc01_g19650, Cc01_g19810, Cc01_g19880, Cc01_g19890, Cc01_g20000, Cc01_g20330, Cc01_g20560, Cc01_g20630, Cc01_g20670, Cc01_g20870, Cc01_g21160, Cc01_g21270, Cc01_g21290, Cc01_g21360, Cc01_g21380, Cc01_g21470, Cc01_g21490,
Cc01_g21590, Cc01_g21610, Cc01_g21660, Cc01_g21850, Cc01_g21880, Cc01_g21960, Cc02_g00150, Cc02_g00240, Cc02_g00260, Cc02_g00310, Cc02_g00350, Cc02_g00420, Cc02_g00570, Cc02_g00600, Cc02_g00640, Cc02_g00650, Cc02_g00660, Cc02_g00800, Cc02_g00860, Cc02_g00970, Cc02_g01030, Cc02_g01800, Cc02_g01870, Cc02_g01950, Cc02_g02030,
Cc02_g02040, Cc02_g02050, Cc02_g02370, Cc02_g02390, Cc02_g02550, Cc02_g02690, Cc02_g02800, Cc02_g02830, Cc02_g02900, Cc02_g02960, Cc02_g03250, Cc02_g03400, Cc02_g03590, Cc02_g03680, Cc02_g03880, Cc02_g04640, Cc02_g04770, Cc02_g04780, Cc02_g04820, Cc02_g04870, Cc02_g04930, Cc02_g05020, Cc02_g05050, Cc02_g05100, Cc02_g05170,
Cc02_g05180, Cc02_g05280, Cc02_g05440, Cc02_g05750, Cc02_g05770, Cc02_g06370, Cc02_g06410, Cc02_g06450, Cc02_g06460, Cc02_g06510, Cc02_g06520, Cc02_g06560, Cc02_g06820, Cc02_g06830, Cc02_g06880, Cc02_g06980, Cc02_g07140, Cc02_g07150, Cc02_g07320, Cc02_g07740, Cc02_g07760, Cc02_g07850, Cc02_g07970, Cc02_g08130, Cc02_g08350,
Cc02_g08390, Cc02_g08440, Cc02_g08610, Cc02_g08970, Cc02_g09060, Cc02_g09260, Cc02_g09310, Cc02_g09340, Cc02_g09370, Cc02_g09690, Cc02_g09770, Cc02_g09840, Cc02_g10170, Cc02_g10590, Cc02_g11190, Cc02_g11200, Cc02_g11710, Cc02_g11900, Cc02_g12190, Cc02_g12290, Cc02_g12310, Cc02_g12440, Cc02_g12710, Cc02_g12860, Cc02_g13040,
Cc02_g13290, Cc02_g13750, Cc02_g13770, Cc02_g13860, Cc02_g13990, Cc02_g14070, Cc02_g14310, Cc02_g14940, Cc02_g14980, Cc02_g15040, Cc02_g15090, Cc02_g15110, Cc02_g15310, Cc02_g15460, Cc02_g15600, Cc02_g16020, Cc02_g16230, Cc02_g16260, Cc02_g16600, Cc02_g16810, Cc02_g17000, Cc02_g17030, Cc02_g17510, Cc02_g17550, Cc02_g17590,
Cc02_g17660, Cc02_g17680, Cc02_g17840, Cc02_g17850, Cc02_g18510, Cc02_g18550, Cc02_g18630, Cc02_g18690, Cc02_g18850, Cc02_g19010, Cc02_g19020, Cc02_g19030, Cc02_g19040, Cc02_g19050, Cc02_g19060, Cc02_g19250, Cc02_g19270, Cc02_g19450, Cc02_g19460, Cc02_g19540, Cc02_g19560, Cc02_g19940, Cc02_g19950, Cc02_g19980, Cc02_g20140,
Cc02_g20170, Cc02_g20620, Cc02_g20670, Cc02_g20730, Cc02_g20770, Cc02_g20990, Cc02_g21070, Cc02_g21210, Cc02_g21430, Cc02_g21570, Cc02_g21700, Cc02_g21850, Cc02_g21890, Cc02_g22080, Cc02_g22140, Cc02_g22230, Cc02_g22270, Cc02_g22570, Cc02_g22620, Cc02_g22660, Cc02_g22680, Cc02_g22690, Cc02_g22900, Cc02_g23020, Cc02_g23060,
Cc02_g23080, Cc02_g23560, Cc02_g23720, Cc02_g24190, Cc02_g24300, Cc02_g24460, Cc02_g24600, Cc02_g24660, Cc02_g24690, Cc02_g24710, Cc02_g24740, Cc02_g24760, Cc02_g24800, Cc02_g25260, Cc02_g25290, Cc02_g25930, Cc02_g26180, Cc02_g26290, Cc02_g26490, Cc02_g26570, Cc02_g26760, Cc02_g27070, Cc02_g27580, Cc02_g27730, Cc02_g28150,
Cc02_g28760, Cc02_g29570, Cc02_g29660, Cc02_g29740, Cc02_g29940, Cc02_g30310, Cc02_g30320, Cc02_g30430, Cc02_g30570, Cc02_g30850, Cc02_g31000, Cc02_g31010, Cc02_g31090, Cc02_g31150, Cc02_g31180, Cc02_g31450, Cc02_g31480, Cc02_g31670, Cc02_g32080, Cc02_g32100, Cc02_g32220, Cc02_g32330, Cc02_g33110, Cc02_g33380, Cc02_g33600,
Cc02_g33810, Cc02_g33870, Cc02_g34140, Cc02_g34160, Cc02_g34450, Cc02_g34780, Cc02_g34800, Cc02_g35130, Cc02_g35520, Cc02_g35540, Cc02_g35980, Cc02_g36050, Cc02_g36590, Cc02_g36680, Cc02_g36810, Cc02_g36910, Cc02_g37020, Cc02_g37070, Cc02_g37600, Cc02_g37620, Cc02_g37630, Cc02_g37750, Cc02_g37800, Cc02_g38210, Cc02_g38350,
Cc02_g38400, Cc02_g38480, Cc02_g38540, Cc02_g38560, Cc02_g38570, Cc02_g38710, Cc02_g38840, Cc02_g38980, Cc02_g39070, Cc02_g39230, Cc02_g39390, Cc02_g39780, Cc02_g39820, Cc02_g39890, Cc02_g39920, Cc03_g00060, Cc03_g00090, Cc03_g00180, Cc03_g00280, Cc03_g00320, Cc03_g00330, Cc03_g00340, Cc03_g00380, Cc03_g00910, Cc03_g01370,
Cc03_g01380, Cc03_g01430, Cc03_g01570, Cc03_g01760, Cc03_g02070, Cc03_g02750, Cc03_g03560, Cc03_g03750, Cc03_g03830, Cc03_g04080, Cc03_g04250, Cc03_g04650, Cc03_g04660, Cc03_g04730, Cc03_g04780, Cc03_g05110, Cc03_g05790, Cc03_g05840, Cc03_g06140, Cc03_g06170, Cc03_g06580, Cc03_g06740, Cc03_g06870, Cc03_g07050, Cc03_g07140,
Cc03_g07220, Cc03_g07270, Cc03_g07370, Cc03_g07880, Cc03_g08300, Cc03_g08380, Cc03_g08840, Cc03_g08850, Cc03_g09140, Cc03_g09170, Cc03_g09600, Cc03_g09870, Cc03_g09930, Cc03_g09950, Cc03_g09960, Cc03_g10050, Cc03_g10120, Cc03_g10150, Cc03_g10720, Cc03_g11000, Cc03_g11050, Cc03_g11180, Cc03_g11320, Cc03_g11390, Cc03_g11520,
Cc03_g12090, Cc03_g12200, Cc03_g12540, Cc03_g12570, Cc03_g12640, Cc03_g13080, Cc03_g13390, Cc03_g13750, Cc03_g13830, Cc03_g14130, Cc03_g14220, Cc03_g14310, Cc03_g14410, Cc03_g14550, Cc03_g14570, Cc03_g14610, Cc03_g14940, Cc03_g15580, Cc03_g15820, Cc03_g16200, Cc03_g16290, Cc03_g16300, Cc04_g00010, Cc04_g00170, Cc04_g00320,
Cc04_g00480, Cc04_g00650, Cc04_g00690, Cc04_g00710, Cc04_g00720, Cc04_g00730, Cc04_g00940, Cc04_g00950, Cc04_g01150, Cc04_g01460, Cc04_g01880, Cc04_g01900, Cc04_g02010, Cc04_g02290, Cc04_g02410, Cc04_g02650, Cc04_g02860, Cc04_g02940, Cc04_g03160, Cc04_g03240, Cc04_g03440, Cc04_g04030, Cc04_g04060, Cc04_g04100, Cc04_g04110,
Cc04_g04220, Cc04_g04380, Cc04_g04490, Cc04_g04500, Cc04_g04890, Cc04_g05090, Cc04_g05550, Cc04_g05560, Cc04_g05770, Cc04_g06030, Cc04_g06260, Cc04_g06640, Cc04_g07000, Cc04_g07140, Cc04_g07180, Cc04_g07340, Cc04_g07570, Cc04_g07710, Cc04_g07720, Cc04_g07930, Cc04_g08100, Cc04_g08480, Cc04_g08550, Cc04_g08570, Cc04_g08590,
Cc04_g08630, Cc04_g08670, Cc04_g08840, Cc04_g08860, Cc04_g09070, Cc04_g09150, Cc04_g09430, Cc04_g09730, Cc04_g09910, Cc04_g10180, Cc04_g10300, Cc04_g10330, Cc04_g10350, Cc04_g10830, Cc04_g11160, Cc04_g11230, Cc04_g11450, Cc04_g11610, Cc04_g11730, Cc04_g11830, Cc04_g11910, Cc04_g12000, Cc04_g12070, Cc04_g12170, Cc04_g12400,
Cc04_g12410, Cc04_g12510, Cc04_g12600, Cc04_g12650, Cc04_g12680, Cc04_g12700, Cc04_g12730, Cc04_g13260, Cc04_g13500, Cc04_g13510, Cc04_g13560, Cc04_g13650, Cc04_g13930, Cc04_g14140, Cc04_g14180, Cc04_g14490, Cc04_g15000, Cc04_g15030, Cc04_g15200, Cc04_g15430, Cc04_g15490, Cc04_g15910, Cc04_g15920, Cc04_g15930, Cc04_g16200,
Cc04_g16210, Cc04_g16670, Cc04_g16880, Cc04_g16890, Cc05_g00010, Cc05_g00070, Cc05_g00620, Cc05_g00730, Cc05_g01110, Cc05_g01120, Cc05_g01140, Cc05_g01200, Cc05_g01560, Cc05_g01700, Cc05_g01820, Cc05_g01840, Cc05_g01880, Cc05_g01980, Cc05_g02050, Cc05_g02870, Cc05_g03190, Cc05_g03580, Cc05_g03600, Cc05_g03670, Cc05_g03930,
Cc05_g04600, Cc05_g04670, Cc05_g05310, Cc05_g05550, Cc05_g05590, Cc05_g06370, Cc05_g06550, Cc05_g06640, Cc05_g06680, Cc05_g06960, Cc05_g07180, Cc05_g07490, Cc05_g07570, Cc05_g07590, Cc05_g07650, Cc05_g07860, Cc05_g08390, Cc05_g09240, Cc05_g09390, Cc05_g09450, Cc05_g09580, Cc05_g09930, Cc05_g10070, Cc05_g10300, Cc05_g10330,
Cc05_g10580, Cc05_g10720, Cc05_g10920, Cc05_g10970, Cc05_g11040, Cc05_g11320, Cc05_g11330, Cc05_g11520, Cc05_g12480, Cc05_g12490, Cc05_g12810, Cc05_g13030, Cc05_g13220, Cc05_g13340, Cc05_g13640, Cc05_g13710, Cc05_g13810, Cc05_g14480, Cc05_g14640, Cc05_g14830, Cc05_g14850, Cc05_g15070, Cc05_g15130, Cc05_g15180, Cc05_g15430,
Cc05_g15510, Cc05_g15580, Cc05_g15820, Cc05_g15840, Cc05_g15930, Cc05_g15940, Cc05_g15950, Cc05_g16140, Cc05_g16150, Cc05_g16260, Cc05_g16340, Cc05_g16410, Cc05_g16420, Cc05_g16430, Cc05_g16440, Cc05_g16500, Cc05_g16520, Cc06_g00120, Cc06_g00140, Cc06_g00170, Cc06_g00180, Cc06_g00190, Cc06_g00230, Cc06_g00270, Cc06_g00300,
Cc06_g00650, Cc06_g00840, Cc06_g00910, Cc06_g01130, Cc06_g01570, Cc06_g01770, Cc06_g01800, Cc06_g02150, Cc06_g02260, Cc06_g02450, Cc06_g02600, Cc06_g02630, Cc06_g02640, Cc06_g02670, Cc06_g02890, Cc06_g03010, Cc06_g03120, Cc06_g03190, Cc06_g03420, Cc06_g03450, Cc06_g03530, Cc06_g03720, Cc06_g03730, Cc06_g03860, Cc06_g03910,
Cc06_g04040, Cc06_g04180, Cc06_g04350, Cc06_g04390, Cc06_g04700, Cc06_g04740, Cc06_g04830, Cc06_g04840, Cc06_g04910, Cc06_g05060, Cc06_g05100, Cc06_g05120, Cc06_g05170, Cc06_g05230, Cc06_g05330, Cc06_g05460, Cc06_g05950, Cc06_g06030, Cc06_g06130, Cc06_g06160, Cc06_g06310, Cc06_g06320, Cc06_g06570, Cc06_g06980, Cc06_g07010,
Cc06_g07060, Cc06_g07280, Cc06_g07480, Cc06_g07570, Cc06_g07760, Cc06_g07810, Cc06_g07860, Cc06_g08260, Cc06_g08470, Cc06_g08960, Cc06_g09000, Cc06_g09070, Cc06_g09080, Cc06_g09290, Cc06_g09480, Cc06_g09700, Cc06_g09740, Cc06_g09920, Cc06_g10060, Cc06_g10440, Cc06_g10490, Cc06_g10510, Cc06_g10600, Cc06_g10780, Cc06_g10850,
Cc06_g11120, Cc06_g11160, Cc06_g11410, Cc06_g11460, Cc06_g11790, Cc06_g11810, Cc06_g11970, Cc06_g12380, Cc06_g12400, Cc06_g12410, Cc06_g12800, Cc06_g13060, Cc06_g13180, Cc06_g13200, Cc06_g13570, Cc06_g13650, Cc06_g13700, Cc06_g13990, Cc06_g14670, Cc06_g14810, Cc06_g14890, Cc06_g15160, Cc06_g15400, Cc06_g15530, Cc06_g15680,
Cc06_g15840, Cc06_g16030, Cc06_g16520, Cc06_g16620, Cc06_g16640, Cc06_g16800, Cc06_g16890, Cc06_g17090, Cc06_g17290, Cc06_g17370, Cc06_g17390, Cc06_g17460, Cc06_g17600, Cc06_g17770, Cc06_g18350, Cc06_g18400, Cc06_g18450, Cc06_g18910, Cc06_g19160, Cc06_g19250, Cc06_g19340, Cc06_g19860, Cc06_g20470, Cc06_g20550, Cc06_g20570,
Cc06_g20970, Cc06_g20990, Cc06_g21090, Cc06_g21470, Cc06_g21620, Cc06_g22220, Cc06_g22370, Cc06_g22660, Cc06_g22730, Cc06_g22820, Cc06_g22860, Cc06_g22890, Cc06_g22950, Cc06_g22960, Cc06_g23340, Cc07_g00030, Cc07_g00040, Cc07_g00270, Cc07_g00280, Cc07_g00420, Cc07_g00640, Cc07_g00700, Cc07_g00740, Cc07_g00860, Cc07_g01000,
Cc07_g01120, Cc07_g01300, Cc07_g01420, Cc07_g01430, Cc07_g01440, Cc07_g01610, Cc07_g01640, Cc07_g01920, Cc07_g01930, Cc07_g02110, Cc07_g02210, Cc07_g02340, Cc07_g02440, Cc07_g02450, Cc07_g02490, Cc07_g02700, Cc07_g02730, Cc07_g02750, Cc07_g02820, Cc07_g03130, Cc07_g03240, Cc07_g03290, Cc07_g03420, Cc07_g03550, Cc07_g03740,
Cc07_g03850, Cc07_g03960, Cc07_g04220, Cc07_g04270, Cc07_g04280, Cc07_g04400, Cc07_g04420, Cc07_g04560, Cc07_g04880, Cc07_g05130, Cc07_g05190, Cc07_g05210, Cc07_g05280, Cc07_g05670, Cc07_g05790, Cc07_g06010, Cc07_g06280, Cc07_g06310, Cc07_g06600, Cc07_g06610, Cc07_g06800, Cc07_g07050, Cc07_g07260, Cc07_g07530, Cc07_g07590,
Cc07_g07670, Cc07_g07790, Cc07_g08280, Cc07_g08410, Cc07_g08450, Cc07_g08690, Cc07_g08770, Cc07_g08940, Cc07_g09030, Cc07_g09170, Cc07_g09280, Cc07_g09330, Cc07_g09360, Cc07_g09380, Cc07_g09540, Cc07_g09600, Cc07_g09660, Cc07_g10630, Cc07_g10690, Cc07_g10790, Cc07_g10850, Cc07_g11100, Cc07_g11180, Cc07_g11200, Cc07_g11230,
Cc07_g11440, Cc07_g11510, Cc07_g11580, Cc07_g11690, Cc07_g11780, Cc07_g12170, Cc07_g12270, Cc07_g12370, Cc07_g12400, Cc07_g12530, Cc07_g12790, Cc07_g12860, Cc07_g12960, Cc07_g12990, Cc07_g13140, Cc07_g13180, Cc07_g13260, Cc07_g14610, Cc07_g14630, Cc07_g15060, Cc07_g15080, Cc07_g15090, Cc07_g15140, Cc07_g15220, Cc07_g15380,
Cc07_g15880, Cc07_g16010, Cc07_g16030, Cc07_g16690, Cc07_g16730, Cc07_g16770, Cc07_g16870, Cc07_g17450, Cc07_g17980, Cc07_g18410, Cc07_g18520, Cc07_g18700, Cc07_g18710, Cc07_g19240, Cc07_g19370, Cc07_g19410, Cc07_g19460, Cc07_g19490, Cc07_g19510, Cc07_g19570, Cc07_g19590, Cc07_g19880, Cc07_g19920, Cc07_g20300, Cc07_g20430,
Cc07_g20810, Cc07_g20990, Cc07_g21080, Cc07_g21090, Cc07_g21140, Cc08_g00100, Cc08_g00140, Cc08_g00190, Cc08_g00200, Cc08_g00440, Cc08_g00460, Cc08_g00640, Cc08_g01520, Cc08_g01730, Cc08_g01790, Cc08_g01820, Cc08_g01930, Cc08_g02010, Cc08_g02480, Cc08_g02520, Cc08_g02580, Cc08_g02620, Cc08_g02710, Cc08_g02790, Cc08_g03010,
Cc08_g03220, Cc08_g03230, Cc08_g03240, Cc08_g03430, Cc08_g03820, Cc08_g04080, Cc08_g04310, Cc08_g04360, Cc08_g04620, Cc08_g04680, Cc08_g04920, Cc08_g05250, Cc08_g05450, Cc08_g05630, Cc08_g05830, Cc08_g05930, Cc08_g06240, Cc08_g06510, Cc08_g06690, Cc08_g07180, Cc08_g07580, Cc08_g07770, Cc08_g08610, Cc08_g09330, Cc08_g09560,
Cc08_g09600, Cc08_g09880, Cc08_g09950, Cc08_g10270, Cc08_g10460, Cc08_g10850, Cc08_g10910, Cc08_g10950, Cc08_g11100, Cc08_g11160, Cc08_g11230, Cc08_g11260, Cc08_g11340, Cc08_g11430, Cc08_g11900, Cc08_g12200, Cc08_g12400, Cc08_g12640, Cc08_g13040, Cc08_g13470, Cc08_g13550, Cc08_g14070, Cc08_g14110, Cc08_g14160, Cc08_g14170,
Cc08_g14410, Cc08_g14490, Cc08_g14590, Cc08_g14690, Cc08_g14700, Cc08_g15100, Cc08_g15120, Cc08_g15500, Cc08_g15760, Cc08_g15830, Cc08_g16010, Cc08_g16050, Cc08_g16290, Cc08_g16380, Cc08_g16440, Cc08_g16520, Cc08_g16640, Cc08_g16970, Cc08_g16990, Cc08_g17050, Cc08_g17080, Cc08_g17180, Cc09_g00110, Cc09_g00130, Cc09_g00340,
Cc09_g00390, Cc09_g00500, Cc09_g00590, Cc09_g00820, Cc09_g00830, Cc09_g01080, Cc09_g02100, Cc09_g02320, Cc09_g02360, Cc09_g02410, Cc09_g03020, Cc09_g03120, Cc09_g03150, Cc09_g03390, Cc09_g03400, Cc09_g03560, Cc09_g04180, Cc09_g04310, Cc09_g04330, Cc09_g04340, Cc09_g04430, Cc09_g04600, Cc09_g04610, Cc09_g04680, Cc09_g04800,
Cc09_g04960, Cc09_g05060, Cc09_g05480, Cc09_g05950, Cc09_g06050, Cc09_g06070, Cc09_g06120, Cc09_g06170, Cc09_g06890, Cc09_g07180, Cc09_g07280, Cc09_g07300, Cc09_g07540, Cc09_g07990, Cc09_g08060, Cc09_g08070, Cc09_g09060, Cc09_g09290, Cc09_g09590, Cc09_g10080, Cc09_g10390, Cc09_g10400, Cc09_g10670, Cc09_g10910, Cc09_g10930,
Cc10_g00150, Cc10_g00190, Cc10_g00380, Cc10_g00390, Cc10_g00510, Cc10_g00620, Cc10_g00860, Cc10_g01000, Cc10_g01230, Cc10_g01300, Cc10_g01390, Cc10_g01460, Cc10_g01580, Cc10_g01600, Cc10_g01840, Cc10_g01880, Cc10_g02060, Cc10_g02280, Cc10_g02440, Cc10_g02490, Cc10_g02610, Cc10_g02670, Cc10_g02840, Cc10_g03130, Cc10_g03250,
Cc10_g03260, Cc10_g03430, Cc10_g03580, Cc10_g03640, Cc10_g03720, Cc10_g03810, Cc10_g04100, Cc10_g04310, Cc10_g04450, Cc10_g04460, Cc10_g05090, Cc10_g05210, Cc10_g05410, Cc10_g06080, Cc10_g06290, Cc10_g06310, Cc10_g06440, Cc10_g06670, Cc10_g07050, Cc10_g07080, Cc10_g07100, Cc10_g07240, Cc10_g07340, Cc10_g07800, Cc10_g07940,
Cc10_g08260, Cc10_g08440, Cc10_g08570, Cc10_g08610, Cc10_g08650, Cc10_g08780, Cc10_g08870, Cc10_g09110, Cc10_g09570, Cc10_g09810, Cc10_g09940, Cc10_g09990, Cc10_g10430, Cc10_g10690, Cc10_g10860, Cc10_g11710, Cc10_g11800, Cc10_g11980, Cc10_g12200, Cc10_g12270, Cc10_g12660, Cc10_g12880, Cc10_g12900, Cc10_g13010, Cc10_g13540,
Cc10_g13990, Cc10_g14020, Cc10_g14220, Cc10_g14660, Cc10_g14880, Cc10_g14950, Cc10_g15100, Cc10_g15200, Cc10_g15380, Cc10_g15490, Cc10_g15550, Cc10_g15570, Cc10_g15650, Cc10_g15730, Cc10_g15740, Cc10_g15840, Cc10_g15870, Cc10_g15880, Cc10_g15920, Cc10_g15970, Cc10_g16190, Cc10_g16280, Cc10_g16320, Cc11_g00070, Cc11_g00130,
Cc11_g00270, Cc11_g00390, Cc11_g00590, Cc11_g00710, Cc11_g00870, Cc11_g00920, Cc11_g01060, Cc11_g01240, Cc11_g01530, Cc11_g01670, Cc11_g01900, Cc11_g02600, Cc11_g02680, Cc11_g02710, Cc11_g02720, Cc11_g02770, Cc11_g03040, Cc11_g03150, Cc11_g03230, Cc11_g03250, Cc11_g03280, Cc11_g03550, Cc11_g03740, Cc11_g03850, Cc11_g03900,
Cc11_g03980, Cc11_g04280, Cc11_g04340, Cc11_g04490, Cc11_g04740, Cc11_g05860, Cc11_g05980, Cc11_g06510, Cc11_g06580, Cc11_g06980, Cc11_g07070, Cc11_g07090, Cc11_g07140, Cc11_g07170, Cc11_g07280, Cc11_g07570, Cc11_g07990, Cc11_g08310, Cc11_g08500, Cc11_g08560, Cc11_g09100, Cc11_g09490, Cc11_g09870, Cc11_g09950, Cc11_g10030,
Cc11_g10230, Cc11_g10240, Cc11_g10370, Cc11_g10630, Cc11_g10770, Cc11_g10790, Cc11_g10800, Cc11_g11200, Cc11_g11520, Cc11_g11590, Cc11_g11710, Cc11_g11890, Cc11_g12540, Cc11_g12680, Cc11_g12750, Cc11_g12760, Cc11_g12840, Cc11_g13320, Cc11_g13510, Cc11_g13520, Cc11_g13620, Cc11_g13650, Cc11_g14420, Cc11_g14620, Cc11_g14900,
Cc11_g14970, Cc11_g15000, Cc11_g15160, Cc11_g15180, Cc11_g15340, Cc11_g15600, Cc11_g15610, Cc11_g15960, Cc11_g16130, Cc11_g16140, Cc11_g16450, Cc11_g16670, Cc11_g16840, Cc11_g17010, Cc11_g17170, Cc11_g17350, Cc11_g17360

Regulon: Cc06_g23190 targets
